Beta-alanine biosynthesis II

Organism: Oryza brachyantha
Source: Plant Reactome R-OBR-1119445; GO: obsolete beta-alanine biosynthetic process via 3-hydroxypropionate (GO:0033395)

Inferred computationally, by protein orthology, from the curated rice pathway; names of forms and residue numbers follow that pathway's proteins.

Part of: Amino acid biosynthesis

Steps (the source gives no order; links and order are inferred where one step's product is used by another):

Step 1: FAD+propionyl-CoA->FADH2+Aacrylyl-CoA
Inputs: FAD + PROP-CoA
Outputs: FADH2 + acryloyl-CoA
Location: mitochondrial matrix
Catalyst: acyl-CoA dehydrogenase, oxidoreductase activity, acting on the CH-CH group of donors (EC 1.3)
Where:
  PROP-CoA = propionyl-CoA(4-)
  acyl-CoA dehydrogenase = any of OB11G24760, LOC102699828
Next: step 2

Step 2: acrylyl-CoA+H2O->3-hydroxypropionyl-CoA
Inputs: acryloyl-CoA + H2O
Outputs: 3-hydroxypropionyl-CoA
Location: mitochondrial matrix
Catalyst: LOC102721898, enoyl-CoA hydratase activity (EC 4.2.1.17)
Where:
  3-hydroxypropionyl-CoA = 3-hydroxypropanoyl-CoA

Members (3): LOC102699828, LOC102721898, OB11G24760